Pathway: Degradation of flavonoids - Pseudanabaenococcus habilitatus
KEGG pathway synp00946
Organism: Pseudanabaenococcus habilitatus (Prokaryotes > Bacteria > Cyanobacteriota > Pseudanabaenococcus)
Derived from the reference map by orthology, which does not show that the pathway is active here.
Class: Metabolism > Biosynthesis of other secondary metabolites

Reactions
  Daidzin => Daidzein. Daidzin + H2O <=> Daidzein + beta-D-Glucose (R13051, EC 3.2.1.21). Catalysed by beta-glucosidase: Syn7502_02157.
  Genistin => Genistein. Genistin + H2O <=> Genistein + beta-D-Glucose (R13052, EC 3.2.1.21). Catalysed by beta-glucosidase: Syn7502_02157.
  Isoquercitrin => Quercetin. Isoquercitrin + H2O <=> Quercetin + beta-D-Glucose (R13065, EC 3.2.1.21). Catalysed by beta-glucosidase: Syn7502_02157.
  Naringenin 7-O-beta-D-glucoside => Naringenin. Naringenin 7-O-beta-D-glucoside + H2O <=> Naringenin + beta-D-Glucose (R13081, EC 3.2.1.21). Catalysed by beta-glucosidase: Syn7502_02157.
